Glutathione metabolism - Ooceraea biroi (clonal raider ant)
KEGG pathway obo00480
Organism: Ooceraea biroi (clonal raider ant) (Eukaryotes > Animals > Insects > Hymenoptera)
Derived from the reference map by orthology, which does not show that the pathway is active here.
Class: Metabolism > Metabolism of other amino acids

## Glutathione biosynthesis, glutamate => glutathione (module M00118, complete in this genome)
(1) L-Glutamate => gamma-L-Glutamyl-L-cysteine. ATP + L-Glutamate + L-Cysteine <=> ADP + Orthophosphate + gamma-L-Glutamyl-L-cysteine (R00894, EC 6.3.2.2). Catalysed by glutamate---cysteine ligase catalytic subunit: Gclc (105286103); glutamate---cysteine ligase regulatory subunit: Gclm (105280447).
(2) gamma-L-Glutamyl-L-cysteine => Glutathione. ATP + gamma-L-Glutamyl-L-cysteine + Glycine <=> ADP + Orthophosphate + Glutathione (R00497, EC 6.3.2.3). Catalysed by glutathione synthase: 105278522, 113561393.

## Further reactions
- gamma-L-Glutamyl-L-cysteine => L-Cysteine + 5-Oxoproline. gamma-L-Glutamyl-L-cysteine <=> 5-Oxoproline + L-Cysteine (R02743, EC 4.3.2.9). Catalysed by gamma-glutamylcyclotransferase: 105279351.
- 5-Oxoproline => L-Glutamate. ATP + 5-Oxoproline + 2 H2O <=> ADP + Orthophosphate + L-Glutamate (R00251, EC 3.5.2.9). Catalysed by 5-oxoprolinase (ATP-hydrolysing): 105287613.
- Glutathione => Cys-Gly + L-Glutamate. Glutathione + H2O <=> Cys-Gly + L-Glutamate (R00494, EC 3.4.19.13). Catalysed by gamma-glutamyltranspeptidase / glutathione hydrolase / leukotriene-C4 hydrolase: 105281631, 105288224.
- Cys-Gly => Glycine + L-Cysteine. Cys-Gly + H2O <=> L-Cysteine + Glycine (R00899, EC 3.4.11.1, 3.4.11.2). Catalysed by leucyl aminopeptidase: Dip-B (105279073); aminopeptidase N: 105279783, 105280695, 105281920, 105282692, 105283089, 105283236, 105283656, 105284007, 105284104, 105285370, superdeath (105285374), 105285563, 105286966, 105287761, 105287788, 109611076, 113561916, 113563008; cytosol aminopeptidase: 105281668.
- Glutathione + L-Amino acid => (5-L-Glutamyl)-L-amino acid + Cys-Gly. Glutathione + L-Amino acid <=> Cys-Gly + (5-L-Glutamyl)-L-amino acid (R01262, EC 2.3.2.2). Catalysed by gamma-glutamyltranspeptidase / glutathione hydrolase / leukotriene-C4 hydrolase: 105281631, 105288224.
- (5-L-Glutamyl)-L-amino acid <=> 5-Oxoproline + L-Amino acid (R03749, EC 4.3.2.9). Catalysed by gamma-glutamylcyclotransferase: 105279351.
- Glutathione => Glutathione disulfide. Insulin + 2 Glutathione <=> Reduced insulin + Glutathione disulfide (R02824, EC 1.8.4.2). Catalysed by protein-disulfide reductase (glutathione): 105281249.
- RX + Glutathione => R-S-Glutathione. RX + Glutathione <=> Halide + R-S-Glutathione (R03522, EC 2.5.1.18). Catalysed by glutathione S-transferase: gfzf (105276375), 105276718, 105280891, 105285053, 105285936, 105288199, 109611401; prostaglandin-H2 D-isomerase / glutathione transferase: GstS4 (105281323), GstS1 (105283119), 105283121, 105283177.
- R-S-Glutathione => R-S-Cysteinylglycine + L-Glutamate. R-S-Glutathione + H2O <=> R-S-Cysteinylglycine + L-Glutamate (R03916, EC 2.3.2.2). Catalysed by gamma-glutamyltranspeptidase / glutathione hydrolase / leukotriene-C4 hydrolase: 105281631, 105288224.
- R-S-Cysteinylglycine => S-Substituted L-cysteine + Glycine. R-S-Cysteinylglycine + H2O <=> S-Substituted L-cysteine + Glycine (R04951, EC 3.4.11.1, 3.4.11.2). Catalysed by leucyl aminopeptidase: Dip-B; aminopeptidase N: 105279783, 105280695, 105281920, 105282692, 105283089, 105283236, 105283656, 105284007, 105284104, 105285370, superdeath, 105285563, 105286966, 105287761, 105287788, 109611076, 113561916, 113563008; cytosol aminopeptidase: 105281668.
- Glutathione => Glutathione disulfide. Protein dithiol + Glutathione disulfide <=> Protein disulfide + 2 Glutathione (R03915, EC 1.8.4.2). Catalysed by protein-disulfide reductase (glutathione): 105281249.
- Glutathione <=> Cys-Gly + 5-Oxoproline (R11861, EC 4.3.2.7). Catalysed by glutathione-specific gamma-glutamylcyclotransferase: 105277254, 105287803.
- Glutathione => Glutathione disulfide. 2 Glutathione + ROOH <=> Glutathione disulfide + H2O + ROH (R12578, EC 1.11.1.27). Catalysed by peroxiredoxin 6: Prx6a (105287654).
- Spermidine => Spermine. S-Adenosylmethioninamine + Spermidine <=> 5'-Methylthioadenosine + Spermine (R02869, EC 2.5.1.22). Catalysed by spermine synthase: Sms (105283669).
- Tryparedoxin => Tryparedoxin disulfide. 2'-Deoxyribonucleoside diphosphate + Tryparedoxin disulfide + H2O <=> Ribonucleoside diphosphate + Tryparedoxin (R08363, EC 1.17.4.1). Catalysed by ribonucleoside-diphosphate reductase subunit M1: 105276888, 105284986; ribonucleoside-diphosphate reductase subunit M2: 105286776, 113562445.
- Trypanothione => Trypanothione disulfide. 2'-Deoxyribonucleoside diphosphate + Trypanothione disulfide + H2O <=> Ribonucleoside diphosphate + Trypanothione (R08364, EC 1.17.4.1). Catalysed by ribonucleoside-diphosphate reductase subunit M1: 105276888, 105284986; ribonucleoside-diphosphate reductase subunit M2: 105286776, 113562445.
- NADP+ => NADPH. Isocitrate + NADP+ <=> 2-Oxoglutarate + CO2 + NADPH + H+ (R00267, EC 1.1.1.42). Catalysed by isocitrate dehydrogenase: Idh (105284531).
- NADP+ => NADPH. 6-Phospho-D-gluconate + NADP+ <=> D-Ribulose 5-phosphate + CO2 + NADPH + H+ (R01528, EC 1.1.1.44). Catalysed by 6-phosphogluconate dehydrogenase: Pgd (105275255).
- NADP+ => NADPH. beta-D-Glucose 6-phosphate + NADP+ <=> D-Glucono-1,5-lactone 6-phosphate + NADPH + H+ (R02736, EC 1.1.1.363, 1.1.1.49). Catalysed by glucose-6-phosphate 1-dehydrogenase: Zw (105285865).
- L-Ornithine => Putrescine. L-Ornithine <=> Putrescine + CO2 (R00670, EC 4.1.1.17). Catalysed by ornithine decarboxylase: 105278542, 105280280, 105283796, 105283832.
- Putrescine => Spermidine. S-Adenosylmethioninamine + Putrescine <=> 5'-Methylthioadenosine + Spermidine (R01920, EC 2.5.1.16). Catalysed by spermidine synthase: SpdS (105277611).
- Cadaverine => Aminopropylcadaverine. S-Adenosylmethioninamine + Cadaverine <=> 5'-Methylthioadenosine + Aminopropylcadaverine (R08359, EC 2.5.1.16). Catalysed by spermidine synthase: SpdS.

## Modules complete in this genome
- Glutathione biosynthesis, glutamate => glutathione (M00118)
